L-histidine degradation into L-glutamate in Actinomycetospora cinnamomea

Class: Amino-acid degradation. Proteins placed by automatic annotation (unreviewed entries).

Sub-pathway: N-formimidoyl-L-glutamate from L-histidine
Step 1 of 3: histidine ammonia-lyase (EC 4.3.1.3). Genes: C8D89_11388 (A0A2U1F2U9)
  L-histidine = trans-urocanate + NH4(+) [RHEA:21232]
Step 2 of 3: urocanate hydratase (EC 4.2.1.49). Genes: hutU (C8D89_11539, A0A2U1EZH2)
  4-imidazolone-5-propanoate = trans-urocanate + H2O [RHEA:13101]
Step 3 of 3: imidazolonepropionase (EC 3.5.2.7). Genes: C8D89_11536 (A0A2U1EZJ5)
  4-imidazolone-5-propanoate + H2O = N-formimidoyl-L-glutamate [RHEA:23660]
